# Vesicle trafficking > post-Golgi trafficking > clathrin coated vesicle (CCV) machinery > AP-4 vacuole cargo adaptor complex > small subunit sigma (AP4S)

Organism: Erigeron canadensis
Source: MapMan bin assignment (PLAZA 5.0)

Genes assigned to this bin (1):
- ECA236G3815

Identifier: 22.3.1.5.4
Parent bin: Vesicle trafficking > post-Golgi trafficking > clathrin coated vesicle (CCV) machinery > AP-4 vacuole cargo adaptor complex
